Organism: Oryza sativa Japonica Group
Source: MapMan bin assignment (MapMan store resource 541)

Genes assigned to this bin (2):
- LOC4350497 (uncharacterized LOC4350497)
- LOC4340268 (uncharacterized LOC4340268)

MapMan bin: RNA biosynthesis > RNA polymerase II-dependent transcription > transcription initiation > TFIIh basal transcription factor complex > CAK kinase module > scaffolding component TFB3
Identifier: 15.3.3.5.2.1
Parent bin: RNA biosynthesis > RNA polymerase II-dependent transcription > transcription initiation > TFIIh basal transcription factor complex > CAK kinase module
